MapMan bin: Protein biosynthesis > translation elongation > eEF1 aminoacyl-tRNA binding factor activity > aminoacyl-tRNA binding factor (eEF1A)
Species: Oryza sativa Japonica Group
Database: MapMan bin assignment (MapMan store resource 541)
Identifier: 17.4.1.1
Parent bin: Protein biosynthesis > translation elongation > eEF1 aminoacyl-tRNA binding factor activity

Genes assigned to this bin (3):
- LOC4331810 (elongation factor 1-alpha-like)
- LOC4331811 (elongation factor 1-alpha-like)
- LOC4331812 (elongation factor 1-alpha-like)
